Organism: Paenibacillus thalictri. Proteins placed by automatic annotation (unreviewed entries).

Sub-pathway: alpha-ribazole from 5,6-dimethylbenzimidazole
Step 1 of 2: nicotinate-nucleotide--dimethylbenzimidazole phosphoribosyltransferase (EC 2.4.2.21). Genes: cobT (EYB31_15505, A0A4Q9DRK6)
  5,6-dimethylbenzimidazole + nicotinate beta-D-ribonucleotide = alpha-ribazole 5'-phosphate + nicotinate + H(+) [RHEA:11196]

Pathway: alpha-ribazole biosynthesis (nucleoside biosynthesis) in Paenibacillus thalictri.
